One subsystem of EMBL GEMs Malonomonas rubra DSM 5091, a genome-scale metabolic model of Malonomonas rubra DSM 5091: 3 reactions and 2 genes.
The model file names no subsystems; reactions are grouped by the subsystem or pathway that their identifiers have in BiGG, VMH, KEGG or MetaCyc, so a group may be only a fragment of its pathway.

- FMN + H+ + Nicotinamide adenine dinucleotide phosphate - reduced → Nicotinamide adenine dinucleotide phosphate + Flavin mononucleotide reduced in the cytosol. FMN reductase  NADPH dependent, encoded by WP_072906960.1.
- H+ + Nicotinamide adenine dinucleotide - reduced + Menaquinone 7 → Nicotinamide adenine dinucleotide + Menaquinol 7 in the cytosol. NADH dehydrogenase  Menaquinone 7  no proton, encoded by WP_072905058.1.
- 2 H+ [cytosol] + Nitrate [cytosol] + Menaquinol 7 [cytosol] → H2O [cytosol] + Nitrite [cytosol] + 2 H+ [extracellular space] + Menaquinone 7 [cytosol]. Nitrate reductase, no gene assigned.

Genes: WP_072906960.1, WP_072905058.1

Subsystem: Membrane bioenergetics